IMP biosynthesis via salvage pathway in Lancefieldella parvula DSM 20469

Class: Purine metabolism. Proteins placed by automatic annotation (unreviewed entries).

Sub-pathway: IMP from hypoxanthine
Step 1 of 1: hypoxanthine phosphoribosyltransferase (EC 2.4.2.8). Genes: Apar_0107 (C8W8V5)
  IMP + diphosphate = hypoxanthine + 5-phospho-alpha-D-ribose 1-diphosphate [RHEA:17973]
  GMP + diphosphate = guanine + 5-phospho-alpha-D-ribose 1-diphosphate [RHEA:25424]
